Organism: Thiohalomonas denitrificans. Proteins placed by automatic annotation (unreviewed entries).

Member: cytochrome-c oxidase (EC 7.1.1.9). Genes: SAMN03097708_02034 (A0A1G5QEP6), SAMN03097708_02056 (A0A1G5QH70)
  4 Fe(II)-[cytochrome c] + O2 + 8 H(+)(in) = 4 Fe(III)-[cytochrome c] + 2 H2O + 4 H(+)(out) [RHEA:11436]
Other members. Genes: SAMN03097708_02053 (A0A1G5QIA6)

Pathway: oxidative phosphorylation (energy metabolism) in Thiohalomonas denitrificans.
